Dafachronic acid biosynthesis in Strix nigrolineata

Class: Steroid hormone biosynthesis. Proteins placed by automatic annotation (unreviewed entries).

Member: cholesterol 7-desaturase (EC 1.14.19.21). Genes: Daf36 (CICNIG_R11581, A0A7K8VJD1)
  cholesterol + NADPH + O2 + H(+) = 7-dehydrocholesterol + NADP(+) + 2 H2O [RHEA:45024]
  cholesterol + NADH + O2 + H(+) = 7-dehydrocholesterol + NAD(+) + 2 H2O [RHEA:51644]
